Heme O biosynthesis in Vibrio tapetis subsp. tapetis

Class: Porphyrin-containing compound metabolism. Proteins placed by automatic annotation (unreviewed entries).

Sub-pathway: heme O from protoheme
Step 1 of 1: heme o synthase (EC 2.5.1.141). Genes: cyoE (VTAP4600_B1043, A0A2N8ZL69)
  heme b + (2E,6E)-farnesyl diphosphate + H2O = Fe(II)-heme o + diphosphate [RHEA:28070]
